Target: Gadd45g
Organism: Rattus norvegicus (translated from human by orthology)
Evidence: text mining, prediction, high-throughput screens or automatic expansion of pathway diagrams; not curated as such by hand
Identifier: Q9WTQ7
Protein name: Growth arrest and DNA damage-inducible protein GADD45 gamma

Text-mined or predicted regulation:
1. A6HR90 induces transcription of Gadd45g [ExTRI; PMID 16006653]
2. A6IS54 induces transcription of Gadd45g [ExTRI; PMID 12716893]
3. Atf3 (Cyclic AMP-dependent transcription factor ATF-3) induces transcription of Gadd45g [ExTRI; PMID 22607375]
4. Foxa1 regulates transcription of Gadd45g [PAZAR, DoRothEA confidence D; PMID 21572391]
5. Klf5 induces transcription of Gadd45g [ExTRI; PMID 16006653]
6. Skil induces transcription of Gadd45g [ExTRI; PMID 16006653]
7. Transcription factors without a cited paper, each regulates transcription of Gadd45g: A0A0G2JSI8, Ppara, Ppard, Rara [RegNetwork, TRED, DoRothEA confidence D]; A0A8I5ZMQ8 [PAZAR, ReMap, DoRothEA confidence B]; A6IHU9, Egr1, Fos, Gata3, Hnf4a, Runx1, Tfap2c [PAZAR, DoRothEA confidence D]; A6JIQ4 [HOCOMOCO, JASPAR, ReMap, DoRothEA confidence C]; A6JL80, Smad4 [ReMap, DoRothEA confidence D]; Rad21 [ENCODE-proximal]